TotA
Organism: Drosophila melanogaster
Protein name: Protein Turandot A

Receptors in cell-cell communication lists:
- Dscam2 (Cell adhesion molecule Dscam2): listed by FlyPhoneDB2; other; low rank; prediction
- Kul: listed by FlyPhoneDB2; other; low rank; prediction
- Nepl19: listed by FlyPhoneDB2; other; low rank; prediction
- Pgant1 (Polypeptide N-acetylgalactosaminyltransferase 1): listed by FlyPhoneDB2; other; low rank; prediction
- Sb (Serine proteinase stubble): listed by FlyPhoneDB2; other; low rank; prediction
- babo (Receptor protein serine/threonine kinase babo): listed by FlyPhoneDB2; other; low rank; prediction
- dome (Cytokine receptor): listed by FlyPhoneDB2; other; low rank; prediction
- opm: listed by FlyPhoneDB2; other; low rank; prediction
- scb (Integrin alpha-PS3): listed by FlyPhoneDB2; other; low rank; prediction